vernolate biosynthesis I

Organism: Phyllostachys edulis
Source: MosobambooCyc enzyme list, placed on PMN pathways by enzyme name (computationally predicted pathway/genome database)

Identifier: PWY-6014
Synonyms: vernolic acid biosynthesis I
Pathway class: Vernolate Biosynthesis
Linked pathways: a [glycerolipid]-linoleate -> linoleate biosynthesis I (plants)
Evidence in the reference record: computational

Summary (from the reference record of this pathway):
Vernolic acid is an unusual fatty acid containing an epoxy bond. It was found in high concentration in seed oils of the Vernonia sp, Crepis palaestina as well as Euphorbia lagascae (from 60 up to 75%). Epoxy fatty acids are widely used as plastisizers. Divergent classes of enzymes have been reported to catalyze the synthesis of vernolic acid from linoleic acid. In developing seeds of Euphorbia lagascae, the epoxidation reaction can be catalyzed by a cytochrome P450 which acts on linoleic acid bound to phosphatidylcholine [PMID 8489257] as well as on free linoleic acids [PMID 8267615]. A peroxygenase was also reported in this plant to epoxidize free linoleic acid to vernolic acid [PMID 8267615]. In contrast, in Crepis palaestina, a fatty acid desaturase-like enzyme is involved [PMID 9572738].

Steps:
1. a [glycerolipid]-linoleate + 2 ferrocytochrome b5 + dioxygen + 2 H+ => a [glycerolipid]-vernolate + 2 ferricytochrome b5 + H2O (EC 1.14.18; RXN-9703)
   enzyme: linoleate 12-epoxygenase, encoded by PH02Gene09411, PH02Gene40388, PH02Gene12573, PH02Gene12575, PH02Gene18828, PH02Gene10396, PH02Gene21390, PH02Gene21391, PH02Gene05161, PH02Gene06162, PH02Gene20599, PH02Gene14825, PH02Gene38243, PH02Gene27136, PH02Gene03169

Genes (15): PH02Gene09411, PH02Gene40388, PH02Gene12573, PH02Gene12575, PH02Gene18828, PH02Gene10396, PH02Gene21390, PH02Gene21391, PH02Gene05161, PH02Gene06162, PH02Gene20599, PH02Gene14825, PH02Gene38243, PH02Gene27136, PH02Gene03169
